Organism: Bacillus spizizenii TU-B-10. Proteins placed by automatic annotation (unreviewed entries).

Sub-pathway: malonyl-CoA from acetyl-CoA
Step 1 of 1: biotin carboxylase (EC 6.3.4.14). Genes: accC (GYO_2694, G4NQ57)
  N(6)-biotinyl-L-lysyl-[protein] + hydrogencarbonate + ATP = N(6)-carboxybiotinyl-L-lysyl-[protein] + ADP + phosphate + H(+) [RHEA:13501]
Step 1 of 1: acetyl-CoA carboxytransferase (EC 2.1.3.15). Genes: accA (GYO_3173, G4NZ78), accD (GYO_3174, G4NZ79)
  N(6)-carboxybiotinyl-L-lysyl-[protein] + acetyl-CoA = N(6)-biotinyl-L-lysyl-[protein] + malonyl-CoA [RHEA:54728]

Pathway: malonyl-CoA biosynthesis (lipid metabolism) in Bacillus spizizenii TU-B-10.
